A KEGG organism pathway
Organism: Candidatus Sulfurimonas marisnigri (Prokaryotes > Bacteria > Campylobacterota > Sulfurimonas)
Genes are placed on KEGG's reference pathway by orthology. The organism may not use every step.

## Reactions
  Succinate <=> Fumarate. Quinone + Succinate <=> Hydroquinone + Fumarate (R02164, EC 1.3.5.1). Catalysed by succinate dehydrogenase flavoprotein subunit: HUE87_06120; succinate dehydrogenase flavoprotein subunit: HUE87_06145; succinate dehydrogenase iron-sulfur subunit: HUE87_06140; succinate dehydrogenase cytochrome b subunit: HUE87_06135; succinate dehydrogenase iron-sulfur subunit: HUE87_06115; succinate dehydrogenase subunit C: HUE87_06125.
  Pyruvate => (S)-2-Acetolactate. (S)-2-Acetolactate + CO2 <=> 2 Pyruvate (R00226, EC 2.2.1.6). Catalysed by acetolactate synthase I/II/III large subunit: HUE87_06885; acetolactate synthase I/III small subunit: ilvN (HUE87_06880).
  Pyruvate => Acetyl-CoA. 2 Reduced ferredoxin + Acetyl-CoA + CO2 + 2 H+ <=> 2 Oxidized ferredoxin + Pyruvate + CoA (R01196, EC 1.2.7.1, 1.2.7.11). Catalysed by pyruvate ferredoxin oxidoreductase alpha subunit: HUE87_03685, HUE87_03775, HUE87_11520; pyruvate ferredoxin oxidoreductase beta subunit: HUE87_03690, HUE87_03780, HUE87_11515; pyruvate ferredoxin oxidoreductase delta subunit: HUE87_03700, HUE87_03765, HUE87_11525; pyruvate ferredoxin oxidoreductase gamma subunit: HUE87_03695, HUE87_03785, HUE87_11530; 2-oxoglutarate/2-oxoacid ferredoxin oxidoreductase subunit alpha: HUE87_06710; 2-oxoglutarate/2-oxoacid ferredoxin oxidoreductase subunit beta: HUE87_06705.
  Glutaconyl-1-CoA => Crotonoyl-CoA. Glutaconyl-1-CoA <=> Crotonoyl-CoA + CO2 (R03028, EC 1.3.8.6, 7.2.4.5). Catalysed by carboxybiotin decarboxylase: HUE87_07640.

Name of this pathway: Butanoate metabolism - Candidatus Sulfurimonas marisnigri
KEGG pathway smas00650
Class: Metabolism > Carbohydrate metabolism
